Alpha-ribazole biosynthesis in Mariprofundus ferrinatatus

Class: Nucleoside biosynthesis. Proteins placed by automatic annotation (unreviewed entries).

Sub-pathway: alpha-ribazole from 5,6-dimethylbenzimidazole
Step 1 of 2: nicotinate-nucleotide--dimethylbenzimidazole phosphoribosyltransferase (EC 2.4.2.21). Genes: Ga0123462_0142 (A0A2K8L129), cobT (Ga0123462_1994, A0A2K8LAA4)
  5,6-dimethylbenzimidazole + nicotinate beta-D-ribonucleotide = alpha-ribazole 5'-phosphate + nicotinate + H(+) [RHEA:11196]
